Organism: Coniosporium apollinis CBS 100218. Proteins placed by automatic annotation (unreviewed entries).

Sub-pathway: phenylpyruvate from prephenate
Step 1 of 1: prephenate dehydratase (EC 4.2.1.51). Genes: W97_05786 (R7YY11)
  prephenate + H(+) = 3-phenylpyruvate + CO2 + H2O [RHEA:21648]

Pathway: L-phenylalanine biosynthesis (amino-acid biosynthesis) in Coniosporium apollinis CBS 100218.
